One subsystem of AGORA2 Sutterella wadsworthensis ERR1204055, a genome-scale metabolic model of Sutterella wadsworthensis ERR1204055, version 2.01: 168 reactions and 20 genes (part 1 of 2).

- 1-acyl-sn-glycerol 3-phosphate(2-) + Dodecanoyl-ACP (n-C12:0ACP) → acyl carrier protein + 1,2-didodecanoyl-sn-glycerol 3-phosphate in the cytosol. 1-tetradecanoyl-sn-glycerol 3-phosphate O-acyltransferase (n-C12:0) (EC 2.3.1.51), encoded by ERR1204055.contigs.RAST.CDS.844 or ERR1204055.contigs.RAST.CDS.2062 or ERR1204055.contigs.RAST.CDS.2041.
- 2-methylbutanoyl-CoA(4-) + acyl carrier protein ⇌ 2-methylbutanoyl-ACP,2-methylbutyryl-ACP + CoA in the cytosol. 2-methylbutanoyl-CoA[acyl-carrier-protein] transferase (EC 2.3.1.180), encoded by ERR1204055.contigs.RAST.CDS.1800 or ERR1204055.contigs.RAST.CDS.1009.
- 14-methyl-hexa-decanoyl-ACP + CoA ⇌ acyl carrier protein + fa12coa,Anteiso-C17:0 CoA Anteisoheptadecanoyl-CoA in the cytosol. 14-methyl-hexa-decanoyl-ACP[acyl-carrier-protein] transferase (EC 2.3.1.180), encoded by ERR1204055.contigs.RAST.CDS.1800 or ERR1204055.contigs.RAST.CDS.1009.
- 12-methyl-tetra-decanoyl-ACP + CoA ⇌ acyl carrier protein + fa4coa,Anteiso-C15:0 CoA Anteisopentadecanoyl-CoA in the cytosol. 12-methyl-tetra-decanoyl-ACP[acyl-carrier-protein] transferase (EC 2.3.1.180), encoded by ERR1204055.contigs.RAST.CDS.1800 or ERR1204055.contigs.RAST.CDS.1009.
- acyl carrier protein + isobutyryl-CoA(4-) ⇌ 2-methylpropionyl-ACP,isobutyryl-ACP + CoA in the cytosol. 2-methylpropionyl-CoA[acyl-carrier-protein] transferase (EC 2.3.1.180), encoded by ERR1204055.contigs.RAST.CDS.1800 or ERR1204055.contigs.RAST.CDS.1009.
- 14-methyl-pentadecanoyl-ACP + CoA ⇌ acyl carrier protein + fa6coa,Iso-C16:0 CoA Isohexadecanoyl-CoA in the cytosol. 14-methyl-pentadecanoyl-ACP[acyl-carrier-protein] transferase (EC 2.3.1.180), encoded by ERR1204055.contigs.RAST.CDS.1800 or ERR1204055.contigs.RAST.CDS.1009.
- 15-methyl-hexa-decanoyl-ACP + CoA ⇌ acyl carrier protein + fa11coa, Iso-C17:0 CoA Isoheptadecanoyl-CoA in the cytosol. 15-methyl-hexa-decanoyl-ACP[acyl-carrier-protein] transferase (EC 2.3.1.180), encoded by ERR1204055.contigs.RAST.CDS.1800 or ERR1204055.contigs.RAST.CDS.1009.
- 13-methyl-tetra-decanoyl-ACP + CoA ⇌ acyl carrier protein + fa3coa,Iso-C15:0 CoA Isopentadecanoyl-CoA in the cytosol. 13-methyl-tetra-decanoyl-ACP[acyl-carrier-protein] transferase (EC 2.3.1.180), encoded by ERR1204055.contigs.RAST.CDS.1009 or ERR1204055.contigs.RAST.CDS.1800.
- 12-methyl-tridecanoyl-ACP + CoA ⇌ acyl carrier protein + fa1coa,Iso-C14:0 CoA Isotetradecanoyl-CoA in the cytosol. 12-methyl-tridecanoyl-ACP[acyl-carrier-protein] transferase (EC 2.3.1.180), encoded by ERR1204055.contigs.RAST.CDS.1009 or ERR1204055.contigs.RAST.CDS.1800.
- acyl carrier protein + Isovaleryl-CoA ⇌ 3-methylbutanoyl-ACP,isovaleryl-ACP + CoA in the cytosol. 3-methylbutanoyl-CoA[acyl-carrier-protein] transferase (EC 2.3.1.180), encoded by ERR1204055.contigs.RAST.CDS.1800 or ERR1204055.contigs.RAST.CDS.1009.
- CoA + Palmitoyl-ACP (n-C16:0ACP) ⇌ acyl carrier protein + Palmitoyl-CoA (n-C16:0CoA) in the cytosol. hexadecanoyl-ACP[acyl-carrier-protein] transferase (EC 2.3.1.180), encoded by ERR1204055.contigs.RAST.CDS.1800 or ERR1204055.contigs.RAST.CDS.1009.
- CoA + Octadecanoyl-ACP (n-C18:0ACP) ⇌ acyl carrier protein + Stearoyl-CoA (n-C18:0CoA) in the cytosol. stearyl-ACP[acyl-carrier-protein] transferase (EC 2.3.1.180), encoded by ERR1204055.contigs.RAST.CDS.1800 or ERR1204055.contigs.RAST.CDS.1009.
- CoA + Myristoyl-ACP (n-C14:0ACP) ⇌ acyl carrier protein + Tetradecanoyl-CoA (n-C14:0CoA) in the cytosol. tetradecanoyl-ACP[acyl-carrier-protein] transferase (EC 2.3.1.180), encoded by ERR1204055.contigs.RAST.CDS.1800 or ERR1204055.contigs.RAST.CDS.1009.
- 1-tetradecanoyl-sn-glycerol 3-phosphate + Tetradecanoyl-CoA (n-C14:0CoA) → CoA + 1,2-ditetradecanoyl-sn-glycerol 3-phosphate in the cytosol. myristoyl-1-acylglycerol-3-phosphate O-acyltransferase (EC 2.3.1.51), encoded by ERR1204055.contigs.RAST.CDS.844 or ERR1204055.contigs.RAST.CDS.2062 or ERR1204055.contigs.RAST.CDS.2041.
- CTP + H+ + 1,2-ditetradecanoyl-sn-glycerol 3-phosphate → CDP-1,2-ditetradecanoylglycerol + Diphosphate in the cytosol. CDP-diacylglycerol synthetase (n-C14:0) (EC 2.7.7.41), encoded by ERR1204055.contigs.RAST.CDS.843 or ERR1204055.contigs.RAST.CDS.1544.
- CDP-1,2-ditetradecanoylglycerol + Glycerol 3-phosphate → CMP + H+ + Phosphatidylglycerophosphate (ditetradecanoyl, n-C14:0) in the cytosol. Phosphatidylglycerol synthase (n-C14:0) (EC 2.7.8.5), encoded by ERR1204055.contigs.RAST.CDS.550.
- H2O + Phosphatidylglycerophosphate (ditetradecanoyl, n-C14:0) → Phosphatidylglycerol (ditetradecanoyl, n-C14:0) + phosphate in the cytosol. phosphatidylglycerol phosphate phosphatase (n-C14:0) (EC 3.1.3.27), encoded by ERR1204055.contigs.RAST.CDS.765.
- 2 Phosphatidylglycerol (ditetradecanoyl, n-C14:0) ⇌ cardiolipin (tetratetradecanoyl, n-C14:0) + Glycerol in the cytosol. myristoyl-cardiolipin synthase (EC 2.7.8.-), encoded by ERR1204055.contigs.RAST.CDS.2296.
- 2 Phosphatidylglycerol (dihexadecanoyl, n-C16:0) ⇌ cardiolipin (tetrahexadecanoyl, n-C16:0) + Glycerol in the cytosol. palmitoyl-cardiolipin synthase (EC 2.7.8.-), encoded by ERR1204055.contigs.RAST.CDS.2296.
- 2 Phosphatidylglycerol (dioctadecanoyl, n-C18:0) ⇌ cardiolipin (tetraoctadecanoyl, n-C18:0) + Glycerol in the cytosol. stearoyl-cardiolipin synthase (EC 2.7.8.-), encoded by ERR1204055.contigs.RAST.CDS.2296.
- 2 Phosphatidylglycerol (12-methyl-tetradecanoyl, anteiso-C15) ⇌ cardiolipin (12-methyl-tetradecanoyl, anteiso-C15) + Glycerol in the cytosol. anteisopentadecanoyl-cardiolipin synthase (EC 2.7.8.-), encoded by ERR1204055.contigs.RAST.CDS.2296.
- 2 Phosphatidylglycerol (14-methyl-hexadecanoyl, anteiso-C17) ⇌ cardiolipin (14-methyl-hexadecanoyl, anteiso-C17) + Glycerol in the cytosol. anteisoheptadecanoyl-cardiolipin synthase (EC 2.7.8.-), encoded by ERR1204055.contigs.RAST.CDS.2296.
- 2 Phosphatidylglycerol (12-methyltridecanoyl, iso-C14) ⇌ cardiolipin (12-methyl-tridecanoyl, iso-C14) + Glycerol in the cytosol. isotetradecanoyl-cardiolipin synthase (EC 2.7.8.-), encoded by ERR1204055.contigs.RAST.CDS.2296.
- 2 Phosphatidylglycerol (13-methyltetradecanoyl, iso-C15) ⇌ cardiolipin (13-methyl-tetradecanoyl, iso-C15) + Glycerol in the cytosol. isopentadecanoyl-cardiolipin synthase (EC 2.7.8.-), encoded by ERR1204055.contigs.RAST.CDS.2296.
- 2 Phosphatidylglycerol (14-methylpentadecanoyl, iso-C16) ⇌ cardiolipin (14-methyl-pentadecanoyl, iso-C16) + Glycerol in the cytosol. isohexadecanoyl-cardiolipin synthase (EC 2.7.8.-), encoded by ERR1204055.contigs.RAST.CDS.2296.
- 2 Phosphatidylglycerol (15-methyl-hexadecanoyl, iso-C17) ⇌ cardiolipin (15-methyl-hexadecanoyl, iso-C17) + Glycerol in the cytosol. isoheptadecanoyl-cardiolipin synthase (EC 2.7.8.-), encoded by ERR1204055.contigs.RAST.CDS.2296.
- Glycerol + NAD+ → glycerone + H+ + NADH in the cytosol. Glycerol dehydrogenase (EC 1.1.1.6), encoded by ERR1204055.contigs.RAST.CDS.661.
- ATP + Glycerol → ADP + Glycerol 3-phosphate + H+ in the cytosol. Glycerol Kinase (EC 2.7.1.30), encoded by ERR1204055.contigs.RAST.CDS.739.
- fa12coa,Anteiso-C17:0 CoA Anteisoheptadecanoyl-CoA + Glycerol 3-phosphate → 1-anteisoheptadecanoyl-sn-glycerol 3-phosphate (14-methyl-hexadecanoyl, anteiso-C17) + CoA in the cytosol. anteisoheptadecanoyl-glycerol-3-phosphate O-acyltransferase (EC 2.3.1.15), no gene assigned.
- 1-anteisoheptadecanoyl-sn-glycerol 3-phosphate (14-methyl-hexadecanoyl, anteiso-C17) + fa12coa,Anteiso-C17:0 CoA Anteisoheptadecanoyl-CoA → CoA + 1,2-dianteisoheptadecanoyl-sn-glycerol 3-phosphate (14-methyl-hexadecanoyl, anteiso-C17) in the cytosol. anteisoheptadecanoyl-1-acylglycerol-3-phosphate O-acyltransferase (EC 2.3.1.51), encoded by ERR1204055.contigs.RAST.CDS.844 or ERR1204055.contigs.RAST.CDS.2062 or ERR1204055.contigs.RAST.CDS.2041.
- CTP + H+ + 1,2-dianteisoheptadecanoyl-sn-glycerol 3-phosphate (14-methyl-hexadecanoyl, anteiso-C17) → CDP-1,2-dianteisoheptadecanoylglycerol (14-methyl-hexadecanoyl, anteiso-C17) + Diphosphate in the cytosol. anteisoheptadecanoyl-phosphatidate cytidylyltransferase (EC 2.7.7.41), encoded by ERR1204055.contigs.RAST.CDS.1544 or ERR1204055.contigs.RAST.CDS.843.
- CDP-1,2-dianteisoheptadecanoylglycerol (14-methyl-hexadecanoyl, anteiso-C17) + Glycerol 3-phosphate → CMP + H+ + Phosphatidylglycerophosphate (14-methyl-hexadecanoyl, anteiso-C17) in the cytosol. anteisoheptadecanoyl-CDPdiacylglycerolsn-glycerol-3-phosphate 3-phosphatidyltransferase (EC 2.7.8.5), encoded by ERR1204055.contigs.RAST.CDS.550.
- H2O + Phosphatidylglycerophosphate (14-methyl-hexadecanoyl, anteiso-C17) → Phosphatidylglycerol (14-methyl-hexadecanoyl, anteiso-C17) + phosphate in the cytosol. anteisoheptadecanoyl-Phosphatidylglycerophosphate phosphohydrolase (EC 3.1.3.27), encoded by ERR1204055.contigs.RAST.CDS.765.
- CDP-1,2-dianteisoheptadecanoylglycerol (14-methyl-hexadecanoyl, anteiso-C17) + L-serine → CMP + H+ + Phosphatidylserine (14-methyl-hexadecanoyl, anteiso-C17) in the cytosol. anteisoheptadecanoyl-CDPdiacylglycerol-serine O-phosphatidyltransferase (EC 2.7.8.8), encoded by ERR1204055.contigs.RAST.CDS.1729.
- H+ + Phosphatidylserine (14-methyl-hexadecanoyl, anteiso-C17) → CO2 + Phosphatidylethanolamine (14-methyl-hexadecanoyl, anteiso-C17) in the cytosol. anteisoheptadecanoyl-phosphatidylserine decarboxylase (EC 4.1.1.65), encoded by ERR1204055.contigs.RAST.CDS.1727.
- Glycerol 3-phosphate + fa11coa, Iso-C17:0 CoA Isoheptadecanoyl-CoA → 1-isoheptadecanoyl-sn-glycerol 3-phosphate (15-methyl-hexadecanoyl, iso-C17) + CoA in the cytosol. isoheptadecanoyl-glycerol-3-phosphate O-acyltransferase (EC 2.3.1.15), no gene assigned.
- 1-isoheptadecanoyl-sn-glycerol 3-phosphate (15-methyl-hexadecanoyl, iso-C17) + fa11coa, Iso-C17:0 CoA Isoheptadecanoyl-CoA → CoA + 1,2-diisoheptadecanoyl-sn-glycerol 3-phosphate (15-methyl-hexadecanoyl, iso-C17) in the cytosol. isoheptadecanoyl-1-acylglycerol-3-phosphate O-acyltransferase (EC 2.3.1.51), encoded by ERR1204055.contigs.RAST.CDS.844 or ERR1204055.contigs.RAST.CDS.2062 or ERR1204055.contigs.RAST.CDS.2041.
- CTP + H+ + 1,2-diisoheptadecanoyl-sn-glycerol 3-phosphate (15-methyl-hexadecanoyl, iso-C17) → CDP-1,2-diisoheptadecanoylglycerol (15-methyl-hexadecanoyl, iso-C17) + Diphosphate in the cytosol. isoheptadecanoyl-phosphatidate cytidylyltransferase (EC 2.7.7.41), encoded by ERR1204055.contigs.RAST.CDS.1544 or ERR1204055.contigs.RAST.CDS.843.
- CDP-1,2-diisoheptadecanoylglycerol (15-methyl-hexadecanoyl, iso-C17) + Glycerol 3-phosphate → CMP + H+ + Phosphatidylglycerophosphate (15-methyl-hexadecanoyl, iso-C17) in the cytosol. isoheptadecanoyl-CDPdiacylglycerolsn-glycerol-3-phosphate 3-phosphatidyltransferase (EC 2.7.8.5), encoded by ERR1204055.contigs.RAST.CDS.550.
- H2O + Phosphatidylglycerophosphate (15-methyl-hexadecanoyl, iso-C17) → Phosphatidylglycerol (15-methyl-hexadecanoyl, iso-C17) + phosphate in the cytosol. isoheptadecanoyl-Phosphatidylglycerophosphate phosphohydrolase (EC 3.1.3.27), encoded by ERR1204055.contigs.RAST.CDS.765.
- CDP-1,2-diisoheptadecanoylglycerol (15-methyl-hexadecanoyl, iso-C17) + L-serine → CMP + H+ + Phosphatidylserine (15-methyl-hexadecanoyl, iso-C17) in the cytosol. isoheptadecanoyl-CDPdiacylglycerol-serine O-phosphatidyltransferase (EC 2.7.8.8), encoded by ERR1204055.contigs.RAST.CDS.1729.
- H+ + Phosphatidylserine (15-methyl-hexadecanoyl, iso-C17) → CO2 + Phosphatidylethanolamine (15-methyl-hexadecanoyl, iso-C17) in the cytosol. isoheptadecanoyl-phosphatidylserine decarboxylase (EC 4.1.1.65), encoded by ERR1204055.contigs.RAST.CDS.1727.
- CTP + Glycerol 3-phosphate + H+ → CDPglycerol + Diphosphate in the cytosol. glycerol-3-phosphate cytidylyltransferase (EC 2.7.7.39), encoded by ERR1204055.contigs.RAST.CDS.1861.
- Glycerol 3-phosphate + Ubiquinone-8 → Dihydroxyacetone phosphate + Ubiquinol-8 in the cytosol. glycerol-3-phosphate dehydrogenase (ubiquinone-8) (EC 1.1.99.5), encoded by ERR1204055.contigs.RAST.CDS.740.
- Dihydroxyacetone phosphate + H2O → glycerone + phosphate in the cytosol. Alkaline Phosphatase (EC 3.1.3.1), encoded by ERR1204055.contigs.RAST.CDS.760.
- Glycerol 3-phosphate + Menaquinone 8 → Dihydroxyacetone phosphate + Menaquinol 8 in the cytosol. glycerol-3-phosphate dehydrogenase (menaquinone-8) (EC 1.1.99.5), encoded by ERR1204055.contigs.RAST.CDS.740.
- 2-Demethylmenaquinone 8 + Glycerol 3-phosphate → 2-Demethylmenaquinol 8 + Dihydroxyacetone phosphate in the cytosol. glycerol-3-phosphate dehydrogenase (demethylmenaquinone-8) (EC 1.1.99.5), encoded by ERR1204055.contigs.RAST.CDS.740.
- FAD + Glycerol 3-phosphate → Dihydroxyacetone phosphate + FADH2 in the cytosol. glycerol 3 phosphate dehydrogenase FAD (EC 1.1.5.3), encoded by ERR1204055.contigs.RAST.CDS.740.
- CDP-1,2-didodecanoylglycerol + Glycerol 3-phosphate → CMP + H+ + Phosphatidylglycerophosphate (didodecanoyl, n-C12:0) in the cytosol. Phosphatidylglycerol synthase (n-C12:0) (EC 2.7.8.5), encoded by ERR1204055.contigs.RAST.CDS.550.
- H2O + Phosphatidylglycerophosphate (didodecanoyl, n-C12:0) → Phosphatidylglycerol (didodecanoyl, n-C12:0) + phosphate in the cytosol. phosphatidylglycerol phosphate phosphatase (n-C14:0) (EC 3.1.3.27), encoded by ERR1204055.contigs.RAST.CDS.765.
- CDP-1,2-ditetradec-7-enoylglycerol + Glycerol 3-phosphate → CMP + H+ + Phosphatidylglycerophosphate (ditetradec-7-enoyl, n-C14:1) in the cytosol. Phosphatidylglycerol synthase (n-C14:1) (EC 2.7.8.5), encoded by ERR1204055.contigs.RAST.CDS.550.
- H2O + Phosphatidylglycerophosphate (ditetradec-7-enoyl, n-C14:1) → Phosphatidylglycerol (ditetradec-7-enoyl, n-C14:1) + phosphate in the cytosol. phosphatidylglycerol phosphate phosphatase (n-C14:1) (EC 3.1.3.27), encoded by ERR1204055.contigs.RAST.CDS.765.
- CDP-1,2-dihexadecanoylglycerol + Glycerol 3-phosphate → CMP + H+ + Phosphatidylglycerophosphate (dihexadecanoyl, n-C16:0) in the cytosol. Phosphatidylglycerol synthase (n-C16:0) (EC 2.7.8.5), encoded by ERR1204055.contigs.RAST.CDS.550.
- H2O + Phosphatidylglycerophosphate (dihexadecanoyl, n-C16:0) → Phosphatidylglycerol (dihexadecanoyl, n-C16:0) + phosphate in the cytosol. phosphatidylglycerol phosphate phosphatase (n-C16:0) (EC 3.1.3.27), encoded by ERR1204055.contigs.RAST.CDS.765.
- CDP-1,2-dihexadec-9-enoylglycerol + Glycerol 3-phosphate → CMP + H+ + Phosphatidylglycerophosphate (dihexadec-9-enoyl, n-C16:1) in the cytosol. Phosphatidylglycerol synthase (n-C16:1) (EC 2.7.8.5), encoded by ERR1204055.contigs.RAST.CDS.550.
- H2O + Phosphatidylglycerophosphate (dihexadec-9-enoyl, n-C16:1) → Phosphatidylglycerol (dihexadec-9-enoyl, n-C16:1) + phosphate in the cytosol. phosphatidylglycerol phosphate phosphatase (n-C16:1) (EC 3.1.3.27), encoded by ERR1204055.contigs.RAST.CDS.765.
- CDP-1,2-dioctadecanoylglycerol + Glycerol 3-phosphate → CMP + H+ + Phosphatidylglycerophosphate (dioctadecanoyl, n-C18:0) in the cytosol. Phosphatidylglycerol synthase (n-C18:0) (EC 2.7.8.5), encoded by ERR1204055.contigs.RAST.CDS.550.
- H2O + Phosphatidylglycerophosphate (dioctadecanoyl, n-C18:0) → Phosphatidylglycerol (dioctadecanoyl, n-C18:0) + phosphate in the cytosol. phosphatidylglycerol phosphate phosphatase (n-C18:0) (EC 3.1.3.27), encoded by ERR1204055.contigs.RAST.CDS.765.
- CDP-1,2-dioctadec-11-enoylglycerol + Glycerol 3-phosphate → CMP + H+ + Phosphatidylglycerophosphate (dioctadec-11-enoyl, n-C18:1) in the cytosol. Phosphatidylglycerol synthase (n-C18:1) (EC 2.7.8.5), encoded by ERR1204055.contigs.RAST.CDS.550.
- H2O + Phosphatidylglycerophosphate (dioctadec-11-enoyl, n-C18:1) → Phosphatidylglycerol (dioctadec-11-enoyl, n-C18:1) + phosphate in the cytosol. phosphatidylglycerol phosphate phosphatase (n-C18:1) (EC 3.1.3.27), encoded by ERR1204055.contigs.RAST.CDS.765.
- CDP-1,2-dianteisopentadecanoylglycerol (12-methyl-tetradecanoyl, anteiso-C15) + Glycerol 3-phosphate → CMP + H+ + Phosphatidylglycerophosphate (12-methyl-tetradecanoyl, anteiso-C15) in the cytosol. anteisopentadecanoyl-CDPdiacylglycerolsn-glycerol-3-phosphate 3-phosphatidyltransferase (EC 2.7.8.5), encoded by ERR1204055.contigs.RAST.CDS.550.
- H2O + Phosphatidylglycerophosphate (12-methyl-tetradecanoyl, anteiso-C15) → Phosphatidylglycerol (12-methyl-tetradecanoyl, anteiso-C15) + phosphate in the cytosol. anteisopentadecanoyl-Phosphatidylglycerophosphate phosphohydrolase (EC 3.1.3.27), encoded by ERR1204055.contigs.RAST.CDS.765.
- CDP-1,2-diisotetradecanoylglycerol (12-methyl-tridecanoyl, iso-C14) + Glycerol 3-phosphate → CMP + H+ + Phosphatidylglycerophosphate (12-methyltridecanoyl, iso-C14) in the cytosol. isotetradecanoyl-CDPdiacylglycerolsn-glycerol-3-phosphate 3-phosphatidyltransferase (EC 2.7.8.5), encoded by ERR1204055.contigs.RAST.CDS.550.
- H2O + Phosphatidylglycerophosphate (12-methyltridecanoyl, iso-C14) → Phosphatidylglycerol (12-methyltridecanoyl, iso-C14) + phosphate in the cytosol. isotetradecanoyl-Phosphatidylglycerophosphate phosphohydrolase (EC 3.1.3.27), encoded by ERR1204055.contigs.RAST.CDS.765.
- CDP-1,2-diisopentadecanoylglycerol (13-methyl-tetradecanoyl, iso-C15) + Glycerol 3-phosphate → CMP + H+ + Phosphatidylglycerophosphate (13-methyltetradecanoyl, iso-C15) in the cytosol. isopentadecanoyl-CDPdiacylglycerolsn-glycerol-3-phosphate 3-phosphatidyltransferase (EC 2.7.8.5), encoded by ERR1204055.contigs.RAST.CDS.550.
- H2O + Phosphatidylglycerophosphate (13-methyltetradecanoyl, iso-C15) → Phosphatidylglycerol (13-methyltetradecanoyl, iso-C15) + phosphate in the cytosol. isopentadecanoyl-Phosphatidylglycerophosphate phosphohydrolase (EC 3.1.3.27), encoded by ERR1204055.contigs.RAST.CDS.765.
- CDP-1,2-diisohexadecanoylglycerol (14-methyl-pentadecanoyl, iso-C16) + Glycerol 3-phosphate → CMP + H+ + Phosphatidylglycerophosphate (14-methylpentadecanoyl, iso-C16) in the cytosol. isohexadecanoyl-CDPdiacylglycerolsn-glycerol-3-phosphate 3-phosphatidyltransferase (EC 2.7.8.5), encoded by ERR1204055.contigs.RAST.CDS.550.
- H2O + Phosphatidylglycerophosphate (14-methylpentadecanoyl, iso-C16) → Phosphatidylglycerol (14-methylpentadecanoyl, iso-C16) + phosphate in the cytosol. isohexadecanoyl-Phosphatidylglycerophosphate phosphohydrolase (EC 3.1.3.27), encoded by ERR1204055.contigs.RAST.CDS.765.
- CDP-1,2-ditetradecanoylglycerol + L-serine → CMP + H+ + phosphatidylserine (ditetradecanoyl, n-C14:0) in the cytosol. Phosphatidylserine syntase (n-C14:0) (EC 2.7.8.8), encoded by ERR1204055.contigs.RAST.CDS.1729.
- H+ + phosphatidylserine (ditetradecanoyl, n-C14:0) → CO2 + phosphatidylethanolamine (ditetradecanoyl, n-C14:0) in the cytosol. Phosphatidylserine decarboxylase (n-C14:0) (EC 4.1.1.65), encoded by ERR1204055.contigs.RAST.CDS.1727.
- 1-octadecanoyl-sn-glycerol 3-phosphate + Stearoyl-CoA (n-C18:0CoA) → CoA + 1,2-dioctadecanoyl-sn-glycerol 3-phosphate in the cytosol. stearoyl-1-acylglycerol-3-phosphate O-acyltransferase (EC 2.3.1.51), encoded by ERR1204055.contigs.RAST.CDS.844 or ERR1204055.contigs.RAST.CDS.2041 or ERR1204055.contigs.RAST.CDS.2062.
- CTP + H+ + 1,2-dioctadecanoyl-sn-glycerol 3-phosphate → CDP-1,2-dioctadecanoylglycerol + Diphosphate in the cytosol. CDP-diacylglycerol synthetase (n-C18:0) (EC 2.7.7.41), encoded by ERR1204055.contigs.RAST.CDS.843 or ERR1204055.contigs.RAST.CDS.1544.
- CDP-1,2-dioctadecanoylglycerol + L-serine → CMP + H+ + phosphatidylserine (dioctadecanoyl, n-C18:0) in the cytosol. Phosphatidylserine syntase (n-C18:0) (EC 2.7.8.8), encoded by ERR1204055.contigs.RAST.CDS.1729.
- H+ + phosphatidylserine (dioctadecanoyl, n-C18:0) → CO2 + phosphatidylethanolamine (dioctadecanoyl, n-C18:0) in the cytosol. Phosphatidylserine decarboxylase (n-C18:0) (EC 4.1.1.65), encoded by ERR1204055.contigs.RAST.CDS.1727.
- 1-hexadecanoyl-sn-glycerol 3-phosphate + Palmitoyl-CoA (n-C16:0CoA) → CoA + 1,2-dihexadecanoyl-sn-glycerol 3-phosphate in the cytosol. palmitoyl-1-acylglycerol-3-phosphate O-acyltransferase (EC 2.3.1.51), encoded by ERR1204055.contigs.RAST.CDS.844 or ERR1204055.contigs.RAST.CDS.2041 or ERR1204055.contigs.RAST.CDS.2062.
- CTP + H+ + 1,2-dihexadecanoyl-sn-glycerol 3-phosphate → CDP-1,2-dihexadecanoylglycerol + Diphosphate in the cytosol. CDP-diacylglycerol synthetase (n-C16:0) (EC 2.7.7.41), encoded by ERR1204055.contigs.RAST.CDS.1544 or ERR1204055.contigs.RAST.CDS.843.
- CDP-1,2-dihexadecanoylglycerol + L-serine → CMP + H+ + phosphatidylserine (dihexadecanoyl, n-C16:0) in the cytosol. Phosphatidylserine syntase (n-C16:0) (EC 2.7.8.8), encoded by ERR1204055.contigs.RAST.CDS.1729.
- H+ + phosphatidylserine (dihexadecanoyl, n-C16:0) → CO2 + phosphatidylethanolamine (dihexadecanoyl, n-C16:0) in the cytosol. Phosphatidylserine decarboxylase (n-C16:0) (EC 4.1.1.65), encoded by ERR1204055.contigs.RAST.CDS.1727.
- 1-isotetradecanoyl-sn-glycerol 3-phosphate (12-methyl-tridecanoyl, iso-C14) + fa1coa,Iso-C14:0 CoA Isotetradecanoyl-CoA → CoA + H+ + 1,2-diisotetradecanoyl-sn-glycerol 3-phosphate (12-methyl-tridecanoyl, iso-C14) in the cytosol. isotetradecanoyl-1-acylglycerol-3-phosphate O-acyltransferase (EC 2.3.1.51), encoded by ERR1204055.contigs.RAST.CDS.2041 or ERR1204055.contigs.RAST.CDS.2062 or ERR1204055.contigs.RAST.CDS.844.
- CTP + H+ + 1,2-diisotetradecanoyl-sn-glycerol 3-phosphate (12-methyl-tridecanoyl, iso-C14) → CDP-1,2-diisotetradecanoylglycerol (12-methyl-tridecanoyl, iso-C14) + Diphosphate in the cytosol. isotetradecanoyl-phosphatidate cytidylyltransferase (EC 2.7.7.41), encoded by ERR1204055.contigs.RAST.CDS.1544 or ERR1204055.contigs.RAST.CDS.843.
- CDP-1,2-diisotetradecanoylglycerol (12-methyl-tridecanoyl, iso-C14) + L-serine → CMP + H+ + Phosphatidylserine (12-methyl-tridecanoyl, iso-C14) in the cytosol. isotetradecanoyl-CDPdiacylglycerol-serine O-phosphatidyltransferase (EC 2.7.8.8), encoded by ERR1204055.contigs.RAST.CDS.1729.
- H+ + Phosphatidylserine (12-methyl-tridecanoyl, iso-C14) → CO2 + Phosphatidylethanolamine (12-methyl-tridecanoyl, iso-C14) in the cytosol. isotetradecanoyl-phosphatidylserine decarboxylase (EC 4.1.1.65), encoded by ERR1204055.contigs.RAST.CDS.1727.
- 1-isopentadecanoyl-sn-glycerol 3-phosphate (13-methyl-tetradecanoyl, iso-C15) + fa3coa,Iso-C15:0 CoA Isopentadecanoyl-CoA → CoA + H+ + 1,2-diisopentadecanoyl-sn-glycerol 3-phosphate (13-methyl-tetradecanoyl, iso-C15) in the cytosol. isopentadecanoyl-1-acylglycerol-3-phosphate O-acyltransferase (EC 2.3.1.51), encoded by ERR1204055.contigs.RAST.CDS.844 or ERR1204055.contigs.RAST.CDS.2041 or ERR1204055.contigs.RAST.CDS.2062.
- CTP + H+ + 1,2-diisopentadecanoyl-sn-glycerol 3-phosphate (13-methyl-tetradecanoyl, iso-C15) → CDP-1,2-diisopentadecanoylglycerol (13-methyl-tetradecanoyl, iso-C15) + Diphosphate in the cytosol. isopentadecanoyl-phosphatidate cytidylyltransferase (EC 2.7.7.41), encoded by ERR1204055.contigs.RAST.CDS.1544 or ERR1204055.contigs.RAST.CDS.843.

Subsystem: Glycerophospholipid metabolism